DTTP biosynthesis in Aspergillus thermomutatus

Class: Pyrimidine metabolism. Proteins placed by automatic annotation (unreviewed entries).

Member: thymidylate synthase (EC 2.1.1.45). Genes: TMP1 (CDV56_106650, A0A397HJH5)
  dUMP + (6R)-5,10-methylene-5,6,7,8-tetrahydrofolate = 7,8-dihydrofolate + dTMP [RHEA:12104]
